MapMan bin: Cytoskeleton organisation > actin and tubulin folding > Prefoldin co-chaperone complex > component PFD4
Species: Calamus simplicifolius
Database: MapMan bin assignment (PLAZA 5.0)
Identifier: 20.3.2.4
Parent bin: Cytoskeleton organisation > actin and tubulin folding > Prefoldin co-chaperone complex

Genes assigned to this bin (6):
CALSI_Maker00008436, CALSI_Maker00011761, CALSI_Maker00023139, CALSI_Maker00024527, CALSI_Maker00040368, CALSI_Maker00040414
